A KEGG organism pathway
Organism: Lagopus muta (rock ptarmigan) (Eukaryotes > Animals > Birds > Galliformes)
Genes are placed on KEGG's reference pathway by orthology. The organism may not use every step.

[Genes]
* DHFR (125686682): dihydrofolate reductase [K00287; EC 1.5.1.3]
* MTHFD1 (125694871): C-1-tetrahydrofolate synthase, cytoplasmic [K00288; EC 1.5.1.5, 3.5.4.9, 6.3.4.3]
* 125687327: betaine--homocysteine S-methyltransferase 1 [K00544; EC 2.1.1.5]
* MTR (125689135): methionine synthase isoform X1 [K00548; EC 2.1.1.13]
* TYMS (125691060): thymidylate synthase [K00560; EC 2.1.1.45]
* SHMT1 (125700619): serine hydroxymethyltransferase, cytosolic [K00600; EC 2.1.2.1]
* FPGS (125702643): folylpolyglutamate synthase, mitochondrial isoform X1 [K01930; EC 6.3.2.17]
* MTHFS (125698109): 5-formyltetrahydrofolate cyclo-ligase [K01934; EC 6.3.3.2]
* 125690860: solute carrier organic anion transporter family, member 1B [K05043]
* 125700709: multidrug resistance-associated protein 1 isoform X1 [K05665; EC 7.6.2.3]
* ABCC2 (125693099): ATP-binding cassette, subfamily C (CFTR/MRP), member 2 [K05666]
* ABCC3 (125702210): ATP-binding cassette, subfamily C (CFTR/MRP), member 3 [K05667]
* ABCC5 (125697310): ATP-binding cassette, subfamily C (CFTR/MRP), member 5 [K05668]
* ABCC4 (125687873): ATP-binding cassette, subfamily C (CFTR/MRP), member 4 [K05673]
* ABCG2 (125693413): broad substrate specificity ATP-binding cassette transporter ABCG2 [K05681]
* 125694123: riboflavin-binding protein [K13649]
* 125695865: folate receptor gamma-like [K13649]
* 125696328: LOW QUALITY PROTEIN: folate receptor alpha-like [K13649]
* SLCO2B1 (125688076): solute carrier organic anion transporter family, member 2B [K14352]
* 125703952: putative N-acetylated-alpha-linked acidic dipeptidase isoform X1 [K14592; EC 3.4.17.21]
* SLC19A1 (125696925): solute carrier family 19 (folate transporter), member 1 [K14609]
* SLC46A1 (125703124): MFS transporter, PCFT/HCP family, solute carrier family 46 (folate transporter), member 1 [K14613]
* MTHFR (125703509): methylenetetrahydrofolate reductase isoform X1 [K25004; EC 1.5.1.53]

This pathway is Folate transport and metabolism - Lagopus muta (rock ptarmigan).
KEGG pathway lmut04981
Class: Organismal Systems > Digestive system
